Organism: Sus scrofa
Source: Rat Genome Database Pathway Ontology annotations
Evidence codes: ISO sequence orthology

Genes annotated directly: ISO from SMPDB (60):
KCNJ3, CACNA2D2, ATP1A3, KCNQ1, TPM1, TPM2, KCND3, KCNJ11, ALG10, CALM1, HCN4, KCNH2, MYLK, CACNB1, SLC8A1, ATP1B3, SCN5A, ATP1B2, FXYD2, ATP2A2, ABCC8, SNTA1, ATP1B1, DLG1, ABCC9,
KCNIP2, ATP1A2, ADRB1, TNNT1, KCNK1, KCNE2, PLCB1, RYR2, PRKACA, KCNJ4, TNNC1, TNNT3, KCNA5, CACNA1G, KCNE1, SNTB1, KCNJ2, ATP1A1, TNNC2, PRKAR1A, KCNJ5, KCNJ8, TNNI2, CACNA1H, TNNT2,
PLN, SNTB2, ATP1A4, ATP1B4, AGTR1, CHRM2, ITPR1, TNNI1, CACNA1C, TNNI3

Pathway: atenolol pharmacodynamics pathway
The pathway of atenolol-target interaction and of the biochemical or physiological responses to drug. The drug is a selective antagonist of beta adrenergic type 1 receptor. Genetic variations can cause differences in the response of the organism to the drug.
Identifier: PW:0002232
Parent terms: is a atenolol drug pathway
